Cell division > DNA replication > preinitiation > MCM replicative DNA helicase complex > associated component ETG1
Cucumis sativus, MapMan bin assignment (MapMan store resource 536)

Identifier: 13.1.1.2.7
Parent bin: Cell division > DNA replication > preinitiation > MCM replicative DNA helicase complex

Genes assigned to this bin (1):
- csav3_6g002240
